L-isoleucine biosynthesis in Kushneria indalinina DSM 14324

Class: Amino-acid biosynthesis. Proteins placed by automatic annotation (unreviewed entries).

Sub-pathway: 2-oxobutanoate from L-threonine
Step 1 of 1: threonine ammonia-lyase (EC 4.3.1.19). Genes: ilvA (C8D72_3104, A0A3D9DSX1)
  L-threonine = 2-oxobutanoate + NH4(+) [RHEA:22108]

Sub-pathway: L-isoleucine from 2-oxobutanoate
Step 1 of 4: acetolactate synthase (EC 2.2.1.6). Genes: C8D72_1358 (A0A3D9DUT8), C8D72_1359 (A0A3D9DW15)
  2 pyruvate + H(+) = (2S)-2-acetolactate + CO2 [RHEA:25249]
Step 2 of 4: ketol-acid reductoisomerase (NADP(+)) (EC 1.1.1.86); ketol-acid reductoisomerase [NAD(P)(+)] (EC 1.1.1.383). Genes: ilvC (C8D72_1357, A0A3D9DUV8)
  (2R)-2,3-dihydroxy-3-methylbutanoate + NADP(+) = (2S)-2-acetolactate + NADPH + H(+) [RHEA:22068]
  (2R,3R)-2,3-dihydroxy-3-methylpentanoate + NADP(+) = (S)-2-ethyl-2-hydroxy-3-oxobutanoate + NADPH + H(+) [RHEA:13493]
Step 3 of 4: dihydroxy-acid dehydratase (EC 4.2.1.9). Genes: ilvD (C8D72_1605, A0A3D9DVJ5)
  (2R,3R)-2,3-dihydroxy-3-methylpentanoate = (S)-3-methyl-2-oxopentanoate + H2O [RHEA:27694]
  (2R)-2,3-dihydroxy-3-methylbutanoate = 3-methyl-2-oxobutanoate + H2O [RHEA:24809]
Step 4 of 4: branched-chain-amino-acid transaminase (EC 2.6.1.42). Genes: C8D72_3281 (A0A3D9DS00)
  L-isoleucine + 2-oxoglutarate = (S)-3-methyl-2-oxopentanoate + L-glutamate [RHEA:24801]
  L-valine + 2-oxoglutarate = 3-methyl-2-oxobutanoate + L-glutamate [RHEA:24813]
  L-leucine + 2-oxoglutarate = 4-methyl-2-oxopentanoate + L-glutamate [RHEA:18321]
